Chromatin organisation > nucleosome remodeling > SWI/SNF chromatin remodeling complexes > plant-specific components > component LFR
Vaccinium macrocarpon, MapMan bin assignment (PLAZA 5.0)

Identifier: 12.4.1.3.1
Parent bin: Chromatin organisation > nucleosome remodeling > SWI/SNF chromatin remodeling complexes > plant-specific components

Genes assigned to this bin (2):
- vmacro08393
- vmacro15397
